Yersinia ruckeri NVI-1176

Carbohydrate-active enzymes of this genome, by CAZy family (locus or protein name [GenBank protein]).
Taxonomy ID: 29486
Lineage: cellular organisms; Bacteria; Pseudomonadati; Pseudomonadota; Gammaproteobacteria; Enterobacterales; Yersiniaceae; Yersinia
Glycoside Hydrolases (GH) in 32 proteins; GlycosylTransferases (GT) in 34 proteins; Polysaccharide Lyases (PL) in 2 proteins; Carbohydrate Esterases (CE) in 3 proteins; Auxiliary Activitys (AA) in 2 proteins; Carbohydrate-Binding Modules (CBM) in 9 proteins

GH1
  ND442_06745 [UZX82885.1]
  ND442_09970 [UZX80365.1]
GH2
  ND442_10590 [UZX80475.1]
  ND442_04715 [UZX82516.1]
GH3
  ND442_06630 (NagZ) [UZX82864.1]
GH4
  ND442_00810 [UZX81846.1]
GH8
  ND442_00365 (BcsZ) [UZX81758.1]
GH13
  ND442_15330 (TreC) [UZX81304.1]
GH18
  ND442_10050 [UZX80381.1]
GH20
  ND442_04990 [UZX82562.1]
GH23
  ND442_14480 (MltC) [UZX81161.1]
  ND442_13105 (MltF) [UZX80926.1]
  ND442_09155 [UZX80211.1]
  ND442_02480 (SltY) [UZX82128.1]
GH23+CBM50+CBM50
  ND442_03805 (MltD) [UZX82352.1]
GH24
  ND442_07585 [UZX83033.1]
  ND442_09465 [UZX80267.1]
GH73
  ND442_10360 (FlgJ) [UZX80432.1]
GH77
  ND442_00590 (MalQ) [UZX81802.1]
GH102
  ND442_13950 (MltA) [UZX81062.1]
GH103
  ND442_12270 (MltB) [UZX80781.1]
GH105
  ND442_02260 [UZX82095.1]
GH108
  ND442_08775 [UZX80144.1]
  ND442_11250 [UZX80591.1]
GH154
  ND442_02275 [UZX82098.1]
GH186
  ND442_06440 [UZX82826.1]
GHnc
  ND442_03355 [UZX82281.1]
  ND442_17695 [UZX83480.1]
  ND442_06585 (MltG) [UZX82855.1]
GT2
  ND442_06445 (MdoH) [UZX82827.1]
  ND442_00895 [UZX81861.1]
  ND442_09010 (ArnC) [UZX80187.1]
  ND442_14945 [UZX81240.1]
  ND442_11730 [UZX80678.1]
  ND442_14500 (fragment) [UZX81162.1]
  ND442_00355 (BcsA) [UZX81757.1]
  ND442_17070 [UZX81605.1]
  ND442_04695 [UZX82513.1]
GT4
  ND442_01340 [UZX81943.1]
GT5
  ND442_00550 (GlgA) [UZX81794.1]
GT9
  ND442_00890 [UZX81860.1]
  ND442_17060 (RfaC) [UZX81603.1]
  ND442_02295 (RfaQ) [UZX82102.1]
  ND442_17055 (RfaF) [UZX81602.1]
GT19
  ND442_13790 (LpxB) [UZX81031.1]
GT26
  ND442_16535 (RffM) [UZX81511.1]
GT28
  ND442_02840 (MurG) [UZX82193.1]
GT30
  ND442_17065 (WaaA) [UZX81604.1]
GT32
  ND442_15705 [UZX81373.1]
GT35
  ND442_04665 [UZX82507.1]
  ND442_00585 (MalP) [UZX81801.1]
  ND442_00555 (GlgP) [UZX81795.1]
GT51
  ND442_03085 (MrcB) [UZX82238.1]
  ND442_12940 (PbpC) [UZX80894.1]
  ND442_15150 (MtgA) [UZX81269.1]
  ND442_00700 (MrcA) [UZX81824.1]
GT56
  ND442_16545 [UZX81513.1]
GT83
  ND442_08995 (ArnT) [UZX80184.1]
GT119
  ND442_02835 (FtsW) [UZX82192.1]
  ND442_04820 (MrdB) [UZX82535.1]
GT120
  ND442_16540 (WzyE) [UZX81512.1]
GT121
  ND442_02300 [UZX82103.1]
  ND442_10445 [UZX80449.1]
PL8
  ND442_02200 [UZX82083.1]
  ND442_02185 [UZX82080.1]
CE9
  ND442_02245 (NagA) [UZX82092.1]
  ND442_04960 (NagA) [UZX82557.1]
CE11
  ND442_02870 (LpxC) [UZX82199.1]
AA10
  ND442_01410 [UZX81955.1]
AA10+CBM5
  ND442_03505 (GbpA) [UZX82309.1]
CBM5+CBM5
  ND442_16635 [UZX81530.1]
CBM34+GH13
  ND442_04040 (MalZ) [UZX82393.1]
CBM48+GH13
  ND442_00540 (GlgX) [UZX81792.1]
  ND442_00535 (GlgB) [UZX81791.1]
CBM50
  ND442_03255 (NlpD) [UZX82269.1]
  ND442_07325 (MepM) [UZX82987.1]
CBM50+CBM50
  ND442_01525 (AmiB) [UZX83222.1]